Ectoine biosynthesis in Cellvibrio mixtus

Class: Amine and polyamine biosynthesis. Proteins placed by automatic annotation (unreviewed entries).

Sub-pathway: L-ectoine from L-aspartate 4-semialdehyde
Step 1 of 3: diaminobutyrate--2-oxoglutarate transaminase (EC 2.6.1.76). Genes: CBP51_19855 (A0A266Q1B0), CBP51_05025 (A0A266Q964)
  L-2,4-diaminobutanoate + 2-oxoglutarate = L-aspartate 4-semialdehyde + L-glutamate [RHEA:11160]
Step 2 of 3: diaminobutyrate acetyltransferase (EC 2.3.1.178). Genes: ectA (CBP51_19860, A0A266Q1Z8)
  L-2,4-diaminobutanoate + acetyl-CoA = (2S)-4-acetamido-2-aminobutanoate + CoA + H(+) [RHEA:16901]
Step 3 of 3: ectoine synthase (EC 4.2.1.108). Genes: ectC (CBP51_19850, A0A266Q1B8)
  (2S)-4-acetamido-2-aminobutanoate = L-ectoine + H2O [RHEA:17281]
